MapMan bin: Lipid metabolism > sphingolipid biosynthesis > ceramide synthase (LOH)
Species: Oryza sativa Kitaake
Database: MapMan bin assignment (PLAZA 5.0)
Identifier: 5.4.6
Parent bin: Lipid metabolism > sphingolipid biosynthesis

Genes assigned to this bin (4):
- OsKitaake02g222300
- OsKitaake02g318700
- OsKitaake03g120600
- OsKitaake09g077800
